Organism: Setaria italica
Source: MapMan bin assignment (PLAZA 5.0)

Genes assigned to this bin (5):
Seita.6G191600, Seita.6G165400, Seita.6G191500, Seita.1G304200, Seita.7G264500

MapMan bin: Secondary metabolism > phenolics > flavonoid biosynthesis > flavonol glycosides > flavonol-3-O-glycoside rhamnosyltransferase
Identifier: 9.2.2.7.3
Parent bin: Secondary metabolism > phenolics > flavonoid biosynthesis > flavonol glycosides
